A KEGG organism pathway
Organism: Butyricimonas faecalis (Prokaryotes > Bacteria > Bacteroidota > Butyricimonas)
Projected from a reference pathway through KEGG orthologs, so not all of it need apply to this organism.

[Reaction sequence 1 (genes listed for only part of it)]
Step 1: D-Galactose <=> alpha-D-Galactose (R10619, EC 5.1.3.3). Catalysed by aldose 1-epimerase: D8S85_09255.
Step 2: alpha-D-Galactose => alpha-D-Galactose 1-phosphate. ATP + alpha-D-Galactose <=> ADP + alpha-D-Galactose 1-phosphate (R01092, EC 2.7.1.6). Catalysed by galactokinase: D8S85_09250.
Step 3: alpha-D-Galactose 1-phosphate + UDP-glucose <=> UDP-alpha-D-galactose + D-Glucose 1-phosphate. Reaction R00955. No gene is listed for this step.
Step 4: UDP-alpha-D-galactose <=> UDP-glucose. UDP-glucose <=> UDP-alpha-D-galactose (R00291, EC 5.1.3.2). Catalysed by UDP-glucose 4-epimerase: galE (D8S85_18070).

[Further reactions]
  D-Tagatose 6-phosphate <=> D-Tagatose 1,6-bisphosphate. D-Tagatose 6-phosphate + ATP <=> D-Tagatose 1,6-bisphosphate + ADP (R03236, EC 2.7.1.11). Catalysed by 6-phosphofructokinase 1: pfkA (D8S85_20900); ATP-dependent phosphofructokinase / diphosphate-dependent phosphofructokinase: D8S85_18485.
  D-Tagatose 6-phosphate <=> D-Tagatose 1,6-bisphosphate. CTP + D-Tagatose 6-phosphate <=> CDP + D-Tagatose 1,6-bisphosphate (R03237, EC 2.7.1.11). Catalysed by 6-phosphofructokinase 1: pfkA.
  D-Tagatose 6-phosphate <=> D-Tagatose 1,6-bisphosphate. UTP + D-Tagatose 6-phosphate <=> UDP + D-Tagatose 1,6-bisphosphate (R03238, EC 2.7.1.11). Catalysed by 6-phosphofructokinase 1: pfkA.
  D-Tagatose 6-phosphate <=> D-Tagatose 1,6-bisphosphate. ITP + D-Tagatose 6-phosphate <=> IDP + D-Tagatose 1,6-bisphosphate (R03239, EC 2.7.1.11). Catalysed by 6-phosphofructokinase 1: pfkA.
  Lactose => alpha-D-Glucose + D-Galactose. Lactose + H2O <=> alpha-D-Glucose + D-Galactose (R01678, EC 3.2.1.23). Catalysed by beta-galactosidase: D8S85_12935.
  alpha-D-Glucose <=> alpha-D-Glucose 6-phosphate. ATP + alpha-D-Glucose <=> ADP + alpha-D-Glucose 6-phosphate (R01786, EC 2.7.1.2). Catalysed by glucokinase: D8S85_06890, D8S85_08655.
  Galactan => D-Galactose. Galactan + H2O <=> D-Galactose + Galactan (R01105, EC 3.2.1.23). Catalysed by beta-galactosidase: D8S85_12935.
  D-Glucose 1-phosphate <=> alpha-D-Glucose 6-phosphate (R00959, EC 5.4.2.2). Catalysed by phosphoglucomutase: D8S85_09840.

Name of this pathway: Galactose metabolism - Butyricimonas faecalis
KEGG pathway buy00052
Class: Metabolism > Carbohydrate metabolism
